Cytoskeleton organisation > plastid movement > actin stability co-factor (PMIR)
Gossypium hirsutum, MapMan bin assignment (PLAZA 5.0)

Identifier: 20.5.5
Parent bin: Cytoskeleton organisation > plastid movement

Genes assigned to this bin (10):
- Gohir.A05G032600
- Gohir.A06G074700
- Gohir.A06G085400
- Gohir.A07G021100
- Gohir.A13G192400
- Gohir.D05G034000
- Gohir.D06G073500
- Gohir.D06G084700
- Gohir.D07G020800
- Gohir.D13G197800
